Organism: Aphelocoma coerulescens. Proteins placed by automatic annotation (unreviewed entries).

Other members. Genes: Pias1 (APHCOE_R03537, A0A7K7BRA3), Nsmce2 (APHCOE_R04246, A0A7K7C0S9), Pias2 (APHCOE_R01348, A0A7K7C7Z8), Pias4 (APHCOE_R03809, A0A7K7CCP3)

Pathway: protein sumoylation (protein modification) in Aphelocoma coerulescens.
